Threonine biosynthesis in Nitrospina watsonii 347

Genome GCF_946900835.1 (Other_Bacteria); 1 of 3 orthologous groups present.

- ThrC, Threonine synthase (COG0498; EC 4.2.3.1): QML71_RS07765 (WP_282011354.1, 459 aa), QML71_RS09175 (WP_282011621.1, 412 aa)
  O-phospho-L-homoserine + H2O = L-threonine + phosphate
Not found in this genome: ThrB (COG0083), SrkA (COG2334)
